Target: Mrps26
Organism: Mus musculus (translated from human by orthology)
Identifier: Q80ZS3
Protein name: Small ribosomal subunit protein mS26

Regulation collected from pathway and interaction resources:
Binding partners, no direction known: Ppp2ca [HPRD, SPIKE; PMID 16169070]